One subsystem of KBase model GCF_000299115.1, a genome-scale metabolic model of alpha proteobacterium HIMB59: 11 reactions and 9 genes.
The model file names no subsystems; reactions are grouped by the subsystem or pathway that their identifiers have in BiGG, VMH, KEGG or MetaCyc, so a group may be only a fragment of its pathway.

- NAD + L-Malate <-> NADH + Oxaloacetate + H+ in the cytosol. (S)-malate:NAD+ oxidoreductase (EC 1.1.1.299, 1.1.1.37), encoded by HIMB59_RS01295.
- H2O + Acetyl-CoA + Oxaloacetate -> CoA + H+ + Citrate in the cytosol. acetyl-CoA:oxaloacetate C-acetyltransferase (thioester-hydrolysing) (EC 2.3.3.1, 2.3.3.16, 2.3.3.3), encoded by HIMB59_RS06155.
- Citrate <-> H2O + cis-Aconitate in the cytosol. citrate hydro-lyase (cis-aconitate-forming) (EC 4.2.1.3, 4.2.1.4), encoded by HIMB59_RS01280.
- Isocitrate <-> H2O + cis-Aconitate in the cytosol. isocitrate hydro-lyase (cis-aconitate-forming) (EC 4.2.1.3), encoded by HIMB59_RS01280.
- ATP + CoA + Succinate <-> ADP + Phosphate + Succinyl-CoA in the cytosol. Succinate:CoA ligase (ADP-forming) (EC 6.2.1.5), encoded by HIMB59_RS06865 and HIMB59_RS06860.
- Succinyl-CoA + Dihydrolipoamide <-> CoA + S-Succinyldihydrolipoamide in the cytosol. succinyl-CoA:enzyme N6-(dihydrolipoyl)lysine S-succinyltransferase (EC 2.3.1.61), encoded by HIMB59_RS01285.
- Lipoamide + 3-Carboxy-1-hydroxypropyl-ThPP <-> TPP + S-Succinyldihydrolipoamide in the cytosol. 3-Carboxy-1-hydroxypropyl-ThPP:lipoamde (EC 1.2.4.2), encoded by HIMB59_RS01290.
- 2-Oxoglutarate + TPP + H+ -> CO2 + 3-Carboxy-1-hydroxypropyl-ThPP in the cytosol. 2-Oxoglutarate:Thiamin diphosphate 2-oxidoreductase(decarboxylating (EC 1.2.4.2), encoded by HIMB59_RS01290.
- L-Malate <-> H2O + Fumarate in the cytosol. (S)-malate hydro-lyase (fumarate-forming) (EC 4.2.1.2), encoded by HIMB59_RS00090.
- NADP + Isocitrate <-> NADPH + H+ + Oxalosuccinate in the cytosol. Isocitrate:NADP+ oxidoreductase (decarboxylating) (EC 1.1.1.42), encoded by HIMB59_RS07255.
- H+ + Oxalosuccinate -> CO2 + 2-Oxoglutarate in the cytosol. oxalosuccinate carboxy-lyase (2-oxoglutarate-forming) (EC 1.1.1.42, 4.1.1.-), encoded by HIMB59_RS07255.

Genes: HIMB59_RS07255, HIMB59_RS01290, HIMB59_RS01285, HIMB59_RS01295, HIMB59_RS06865, HIMB59_RS06860, HIMB59_RS00090, HIMB59_RS01280, HIMB59_RS06155

Subsystem: Citrate cycle (TCA cycle)